Cellulose Metabolism in Thermoanaerobacter italicus Ab9
Subsystem of EMBL GEMs Thermoanaerobacter italicus Ab9, a genome-scale metabolic model of Thermoanaerobacter italicus Ab9. It holds 3 reactions and 1 gene.
The model file names no subsystems; reactions are grouped by the subsystem or pathway that their identifiers have in BiGG, VMH, KEGG or MetaCyc, so a group may be only a fragment of its pathway.

1. Celluase
   H2O + Cellulose (n=4 repeating units) => 2 Cellobiose  (cytosol)

2. Cellobiose phosphorylase, EC 2.4.1.20
   Phosphate + Cellobiose <=> D-Glucose 1-phosphate + D-Glucose  (cytosol)
   Genes: WP_012995786.1

3. Celluase
   2 H2O + Cellulose (n=6 repeating units) => 3 Cellobiose  (cytosol)